A KEGG organism pathway
Organism: Miscanthus floridulus (Eukaryotes > Plants > Monocots > Grass family)
Genes are placed on KEGG's reference pathway by orthology. The organism may not use every step.

## Interactions and regulation (reference wiring, genes placed by orthology)
* Key: -> activation, -| inhibition, => induced expression, =| repressed expression, --- binding, -+- dissociation, ..> indirect effect, -/- lost interaction, ... state change.
* 136541529 [PREB] -> 136449944 [SAR1] group (136449944 [SAR1], 136454464 [SAR1], 136504594 [SAR1], 136505512 [SAR1], 136508947 [SAR1])
* 136538096 [ERO1L] -> 136463523 [PDIA1] group (136463523 [PDIA1], 136466449 [PDIA1], 136475492 [PDIA1], 136486514 [PDIA1], 136486592 [PDIA1], 136490586 [PDIA1], 136495166 [PDIA1], 136497346 [PDIA1], 136520113 [PDIA1], 136533592 [PDIA1], 136449954 [PDIA6], 136458242 [PDIA6], 136512053 [PDIA6], 136512173 [PDIA6], 136516967 [PDIA6], 136517152 [PDIA6], 136534859 [PDIA6], 136535022 [PDIA6], 136546343 [PDIA6])
* 136463209 [BCAP31]/136518029 [BCAP31]/136537634 [BCAP31] --- the complex of 136504574 [SSR2] + 136512849 [SEC61B]
* 136541933 [UBXN6] --- 136525614 [VCP]

## Genes
* 136451029: alpha-glucosidase 2-like isoform X1 [K01228; EC 3.2.1.106]
* 136457026: LOW QUALITY PROTEIN: alpha-glucosidase 2-like [K01228; EC 3.2.1.106]
* 136471924: mannosyl-oligosaccharide 1,2-alpha-mannosidase MNS2-like [K01230; EC 3.2.1.113]
* 136496346: mannosyl-oligosaccharide 1,2-alpha-mannosidase MNS1-like [K01230; EC 3.2.1.113]
* 136542338: peptide-N(4)-(N-acetyl-beta- glucosaminyl)asparagine amidase-like [K01456; EC 3.5.1.52]
* 136550181: peptide-N(4)-(N-acetyl-beta- glucosaminyl)asparagine amidase-like isoform X1 [K01456; EC 3.5.1.52]
* 136452337: SKP1-like protein 1 [K03094]
* 136458410: SKP1-like protein 1 [K03094]
* 136462668: SKP1-like protein 1 [K03094]
* 136463627: SKP1-like protein 3 [K03094]
* 136466445: SKP1-like protein 1 [K03094]
* 136466460: SKP1-like protein 1 [K03094]
* 136470867: SKP1-like protein 1 [K03094]
* 136473274: SKP1-like protein 1 [K03094]
* 136482086: SKP1-like protein 1 [K03094]
* 136486816: SKP1-like protein 1 [K03094]
* 136506576: disease resistance protein RPS2-like isoform X1 [K03094]
* 136506581: probable disease resistance protein At5g63020 [K03094]
* 136519397: SKP1-like protein 1 [K03094]
* 136519675: SKP1-like protein 1 [K03094]
* 136525207: SKP1-like protein 1 [K03094]
* 136529943: SKP1-like protein 1 [K03094]
* 136539051: SKP1-like protein 13 [K03094]
* 136546669: SKP1-like protein 20 [K03094]
* 136549162: SKP1-like protein 1B [K03094]
* 136496474: eukaryotic translation initiation factor 2 subunit alpha homolog [K03237]
* 136454565: heat shock cognate 70 kDa protein-like [K03283]
* 136456796: heat shock 70 kDa protein [K03283]
* 136480064: heat shock cognate 70 kDa protein 2-like [K03283]
* 136504609: stromal 70 kDa heat shock-related protein, chloroplastic-like [K03283]
* 136505652: heat shock cognate 70 kDa protein 2 [K03283]
* 136517229: heat shock 70 kDa protein 4 [K03283]
* 136517230: heat shock 70 kDa protein 4 [K03283]
* 136540870: heat shock 70 kDa protein 4-like [K03283]
* 136516204: cullin-1 [K03347]
* 136451801: uncharacterized protein [K03868; EC 2.3.2.32]
* 136457938: uncharacterized protein [K03868; EC 2.3.2.32]
* 136464298: RING-box protein 1a-like [K03868; EC 2.3.2.32]
* 136449665: ubiquitin domain-containing protein DSK2a-like isoform X1 [K04523]
* 136528251: ubiquitin domain-containing protein DSK2a-like [K04523]
* 136541127: ubiquitin domain-containing protein DSK2a-like [K04523]
* 136472025: probable ubiquitin-conjugating enzyme E2 33 [K04554; EC 2.3.2.23]
* 136493041: probable ubiquitin-conjugating enzyme E2 33 [K04554; EC 2.3.2.23]
* 136520655: ubiquitin-conjugating enzyme E2 34-like [K04554; EC 2.3.2.23]
* 136527643: ubiquitin-conjugating enzyme E2 34-like [K04554; EC 2.3.2.23]
* 136527696: ubiquitin-conjugating enzyme E2 34-like [K04554; EC 2.3.2.23]
* 136549926: probable glucan 1,3-alpha-glucosidase [K05546; EC 3.2.1.207]
* 136456738: ubiquitin-conjugating enzyme E2-17 kDa-like [K06689; EC 2.3.2.23]
* 136461159: ubiquitin-conjugating enzyme E2 28-like [K06689; EC 2.3.2.23]
* 136466099: uncharacterized protein [K06689; EC 2.3.2.23]
* 136470952: ubiquitin-conjugating enzyme E2 28-like [K06689; EC 2.3.2.23]
* 136492682: ubiquitin-conjugating enzyme E2 28 [K06689; EC 2.3.2.23]
* 136492709: ubiquitin-conjugating enzyme E2 28 [K06689; EC 2.3.2.23]
* 136496288: ubiquitin-conjugating enzyme E2 8-like [K06689; EC 2.3.2.23]
* 136497722: ubiquitin-conjugating enzyme E2-17 kDa-like [K06689; EC 2.3.2.23]
* 136497905: ubiquitin-conjugating enzyme E2 28 [K06689; EC 2.3.2.23]
* 136514310: ubiquitin-conjugating enzyme E2 11 isoform X1 [K06689; EC 2.3.2.23]
* 136514804: ubiquitin-conjugating enzyme E2 11 isoform X1 [K06689; EC 2.3.2.23]
* 136520673: ubiquitin-conjugating enzyme E2 28-like isoform X1 [K06689; EC 2.3.2.23]
* 136521593: ubiquitin-conjugating enzyme E2 28-like [K06689; EC 2.3.2.23]
* 136528536: ubiquitin-conjugating enzyme E2 5B-like [K06689; EC 2.3.2.23]
* 136534791: ubiquitin-conjugating enzyme E2 5A-like [K06689; EC 2.3.2.23]
* 136534792: ubiquitin-conjugating enzyme E2 5A-like [K06689; EC 2.3.2.23]
* 136541814: ubiquitin-conjugating enzyme E2 5A-like [K06689; EC 2.3.2.23]
* 136492754: dolichyl-diphosphooligosaccharide--protein glycosyltransferase subunit STT3B [K07151; EC 2.4.99.18]
* 136497979: dolichyl-diphosphooligosaccharide--protein glycosyltransferase subunit STT3B-like [K07151; EC 2.4.99.18]
* 136510023: dolichyl-diphosphooligosaccharide--protein glycosyltransferase subunit STT3A-like [K07151; EC 2.4.99.18]
* 136514941: dolichyl-diphosphooligosaccharide--protein glycosyltransferase subunit STT3A-like [K07151; EC 2.4.99.18]
* 136515104: dolichyl-diphosphooligosaccharide--protein glycosyltransferase subunit STT3A isoform X1 [K07151; EC 2.4.99.18]
* 136535363: dolichyl-diphosphooligosaccharide--protein glycosyltransferase subunit STT3A-like isoform X1 [K07151; EC 2.4.99.18]
* 136449944: small COPII coat GTPase SAR1A [K07953; EC 3.6.5.-]
* 136454464: small COPII coat GTPase SAR1A [K07953; EC 3.6.5.-]
* 136504594: small COPII coat GTPase SAR1A-like [K07953; EC 3.6.5.-]
* 136505512: small COPII coat GTPase SAR1A-like [K07953; EC 3.6.5.-]
* 136508947: small COPII coat GTPase SAR1A-like [K07953; EC 3.6.5.-]
* 136496972: calnexin homolog [K08054]
* 136501804: calreticulin-like [K08057]
* 136501894: calreticulin-like [K08057]
* 136519571: subtilisin-like protease SBT6.1 [K08653; EC 3.4.21.112]
* 136542293: serine/threonine-protein kinase/endoribonuclease IRE1-like [K08852; EC 2.7.11.1, 3.1.26.-]
* 136550142: serine/threonine-protein kinase/endoribonuclease IRE1-like [K08852; EC 2.7.11.1, 3.1.26.-]
* 136550161: serine/threonine-protein kinase/endoribonuclease IRE1-like [K08852; EC 2.7.11.1, 3.1.26.-]
* 136512849: protein transport protein Sec61 subunit beta-like [K09481]
* 136499124: heat shock protein 90-5, chloroplastic-like [K09487]
* 136519949: endoplasmin homolog [K09487]
* 136462460: luminal-binding protein 2-like [K09490; EC 5.6.1.10]
* 136462616: luminal-binding protein 2 [K09490; EC 5.6.1.10]
* 136475468: luminal-binding protein 2-like [K09490; EC 5.6.1.10]
* 136475537: luminal-binding protein 2-like [K09490; EC 5.6.1.10]
* 136506421: uncharacterized protein [K09490; EC 5.6.1.10]
* 136506491: luminal-binding protein 4-like [K09490; EC 5.6.1.10]
* 136506629: luminal-binding protein 4-like [K09490; EC 5.6.1.10]
* 136506630: luminal-binding protein 4-like [K09490; EC 5.6.1.10]
* 136507028: luminal-binding protein 4-like [K09490; EC 5.6.1.10]
* 136507031: luminal-binding protein 4-like [K09490; EC 5.6.1.10]
* 136507187: luminal-binding protein-like [K09490; EC 5.6.1.10]
* 136507200: uncharacterized protein [K09490; EC 5.6.1.10]
* 136507204: luminal-binding protein-like [K09490; EC 5.6.1.10]
* 136532147: luminal-binding protein 4-like [K09490; EC 5.6.1.10]
* 136538204: heat shock 70 kDa protein BIP2 [K09490; EC 5.6.1.10]
* 136538351: heat shock 70 kDa protein BIP2-like [K09490; EC 5.6.1.10]
* 136543092: heat shock 70 kDa protein BIP2-like [K09490; EC 5.6.1.10]
* 136544906: heat shock 70 kDa protein BIP2-like [K09490; EC 5.6.1.10]
* 136544907: uncharacterized protein [K09490; EC 5.6.1.10]
* 136457210: DnaJ homolog subfamily C member 3 [K09523]
* 136476588: E3 ubiquitin-protein ligase CHIP-like [K09561; EC 2.3.2.27]
* 136476608: E3 ubiquitin-protein ligase CHIP-like [K09561; EC 2.3.2.27]
* 136481955: E3 ubiquitin-protein ligase CHIP-like [K09561; EC 2.3.2.27]
* 136500369: E3 ubiquitin-protein ligase CHIP-like [K09561; EC 2.3.2.27]
* 136512995: E3 ubiquitin-protein ligase CHIP-like isoform X1 [K09561; EC 2.3.2.27]
* 136513195: E3 ubiquitin-protein ligase CHIP-like isoform X1 [K09561; EC 2.3.2.27]
* 136463523: LOW QUALITY PROTEIN: protein disulfide isomerase-like 5-3 [K09580; EC 5.3.4.1]
* 136466449: protein disulfide isomerase-like 1-4 [K09580; EC 5.3.4.1]
* 136475492: protein disulfide isomerase-like 1-4 [K09580; EC 5.3.4.1]
* 136486514: protein disulfide-isomerase [K09580; EC 5.3.4.1]
* 136486592: protein disulfide-isomerase-like [K09580; EC 5.3.4.1]
* 136490586: protein disulfide isomerase-like 5-2 [K09580; EC 5.3.4.1]
* 136495166: protein disulfide isomerase-like 5-2 [K09580; EC 5.3.4.1]
* 136497346: protein disulfide isomerase-like 1-2 [K09580; EC 5.3.4.1]
* 136520113: protein disulfide isomerase-like 1-5 isoform X1 [K09580; EC 5.3.4.1]
* 136533592: protein disulfide-isomerase-like [K09580; EC 5.3.4.1]
* 136449954: protein disulfide isomerase-like 2-2 [K09584; EC 5.3.4.1]
* 136458242: protein disulfide isomerase-like 2-2 [K09584; EC 5.3.4.1]
* 136512053: protein disulfide isomerase-like 2-1 [K09584; EC 5.3.4.1]
* 136512173: protein disulfide isomerase-like 2-1 [K09584; EC 5.3.4.1]
* 136516967: protein disulfide isomerase-like 2-1 [K09584; EC 5.3.4.1]
* 136517152: protein disulfide isomerase-like 2-1 [K09584; EC 5.3.4.1]
* 136534859: protein disulfide isomerase-like 2-3 [K09584; EC 5.3.4.1]
* 136535022: protein disulfide isomerase-like 2-2 [K09584; EC 5.3.4.1]
* 136546343: protein disulfide isomerase-like 2-3 [K09584; EC 5.3.4.1]
* 136450618: alpha-mannosidase I MNS4-like [K10085]
* 136456639: alpha-mannosidase I MNS4-like [K10085]
* 136521904: protein OS-9 homolog isoform X1 [K10088]
* 136527278: protein OS-9 homolog [K10088]
* 136450713: ubiquitin-conjugating enzyme E2 7-like [K10575; EC 2.3.2.23]
* 136456790: ubiquitin-conjugating enzyme E2 7 [K10575; EC 2.3.2.23]
* 136456795: ubiquitin-conjugating enzyme E2 7 [K10575; EC 2.3.2.23]
* 136512399: ubiquitin-conjugating enzyme E2 7-like [K10575; EC 2.3.2.23]
* 136517118: ubiquitin-conjugating enzyme E2 7-like [K10575; EC 2.3.2.23]
* 136517174: ubiquitin-conjugating enzyme E2 7-like [K10575; EC 2.3.2.23]
* 136500254: ubiquitin-conjugating enzyme E2 32-like isoform X1 [K10578; EC 2.3.2.23]
* 136540038: ubiquitin-conjugating enzyme E2 32-like [K10578; EC 2.3.2.23]
* 136542704: ubiquitin-conjugating enzyme E2 32-like isoform X1 [K10578; EC 2.3.2.23]
* 136528803: probable ubiquitin conjugation factor E4 [K10597; EC 2.3.2.27]
* 136541901: probable ubiquitin conjugation factor E4 isoform X1 [K10597; EC 2.3.2.27]
* 136481505: ERAD-associated E3 ubiquitin-protein ligase HRD1-like isoform X1 [K10601; EC 2.3.2.27]
* 136487752: ERAD-associated E3 ubiquitin-protein ligase HRD1-like [K10601; EC 2.3.2.27]
* 136487763: ERAD-associated E3 ubiquitin-protein ligase HRD1-like isoform X1 [K10601; EC 2.3.2.27]
* 136520818: ERAD-associated E3 ubiquitin-protein ligase HRD1-like isoform X1 [K10601; EC 2.3.2.27]
* 136522076: ERAD-associated E3 ubiquitin-protein ligase HRD1-like isoform X1 [K10601; EC 2.3.2.27]
* 136528164: ERAD-associated E3 ubiquitin-protein ligase HRD1-like isoform X1 [K10601; EC 2.3.2.27]
* 136528852: ERAD-associated E3 ubiquitin-protein ligase HRD1-like isoform X1 [K10601; EC 2.3.2.27]
* 136542321: E3 ubiquitin protein ligase RIN2-like isoform X1 [K10636; EC 2.3.2.36]
* 136550165: E3 ubiquitin protein ligase RIN2-like [K10636; EC 2.3.2.36]
* 136476705: probable E3 ubiquitin ligase SUD1 [K10661; EC 2.3.2.27]
* 136476710: probable E3 ubiquitin ligase SUD1 [K10661; EC 2.3.2.27]
* 136500343: probable E3 ubiquitin ligase SUD1 [K10661; EC 2.3.2.27]
* 136520195: probable E3 ubiquitin ligase SUD1 isoform X1 [K10661; EC 2.3.2.27]
* 136520410: probable E3 ubiquitin ligase SUD1 [K10661; EC 2.3.2.27]
* 136527056: probable E3 ubiquitin ligase SUD1 [K10661; EC 2.3.2.27]
* 136450684: uncharacterized protein [K10666; EC 2.3.2.27]
* 136453053: uncharacterized protein [K10666; EC 2.3.2.27]
* 136453316: uncharacterized protein [K10666; EC 2.3.2.27]
* 136459089: uncharacterized protein isoform X1 [K10666; EC 2.3.2.27]
* 136459347: uncharacterized protein [K10666; EC 2.3.2.27]
* 136472847: uncharacterized protein [K10666; EC 2.3.2.27]
* 136490990: E3 ubiquitin-protein ligase RMA1-like [K10666; EC 2.3.2.27]
* 136491028: E3 ubiquitin-protein ligase RMA1H1-like [K10666; EC 2.3.2.27]
* 136505064: uncharacterized protein [K10666; EC 2.3.2.27]
* 136505277: uncharacterized protein [K10666; EC 2.3.2.27]
* 136511608: uncharacterized protein [K10666; EC 2.3.2.27]
* 136516412: uncharacterized protein [K10666; EC 2.3.2.27]
* 136516538: uncharacterized protein [K10666; EC 2.3.2.27]
* 136538426: uncharacterized protein [K10666; EC 2.3.2.27]
* 136532799: ubiquitin receptor RAD23b-like isoform X1 [K10839]
* 136538096: endoplasmic reticulum oxidoreductin-1-like [K10950; EC 1.8.4.-]
* 136453547: putative ataxin-3 homolog [K11863; EC 3.4.22.-]
* 136514738: uncharacterized protein isoform X1 [K12275]
* 136545456: dolichyl-diphosphooligosaccharide---protein glycosyltransferase subunit DDOST/WBP1 [K12670]
* 136504574: uncharacterized protein [K13250]
* 136525614: cell division control protein 48 homolog E-like isoform X1 [K13525]
* 136475786: OVARIAN TUMOR DOMAIN-containing deubiquitinating enzyme 2 [K13719; EC 3.1.2.-]
* 136517044: derlin-1.2 [K13989]
* 136449486: 17.5 kDa class II heat shock protein [K13993]
* 136449487: 17.5 kDa class II heat shock protein-like [K13993]
* 136449627: 16.6 kDa heat shock protein-like [K13993]
* 136461840: 16.9 kDa class I heat shock protein 1-like [K13993]
* 136466818: 19.0 kDa class II heat shock protein-like [K13993]
* 136475035: 18.6 kDa class III heat shock protein-like [K13993]
* 136494427: 23.2 kDa heat shock protein-like [K13993]
* 136509493: 22.0 kDa class IV heat shock protein-like [K13993]
* 136524843: 26.2 kDa heat shock protein, mitochondrial-like [K13993]
* 136529355: 16.0 kDa heat shock protein, peroxisomal-like [K13993]
* 136533988: 17.9 kDa class I heat shock protein-like [K13993]
* 136546843: 18.8 kDa class V heat shock protein-like [K13993]
* 136546972: 24.1 kDa heat shock protein, mitochondrial-like [K13993]
* 136548039: 17.9 kDa class I heat shock protein-like [K13993]
* 136541529: SEC12-like protein 1 [K14003]
* 136551927: protein transport protein SEC23 C-like [K14006]
* 136463209: uncharacterized protein [K14009]
* 136518029: uncharacterized protein [K14009]
* 136537634: uncharacterized protein [K14009]
* 136541933: UBX domain-containing protein 6 [K14011]
* 136512001: mannosyl-oligosaccharide 1,2-alpha-mannosidase MNS3-like [K23741; EC 3.2.1.209]
* 136517710: mannosyl-oligosaccharide 1,2-alpha-mannosidase MNS3-like isoform X1 [K23741; EC 3.2.1.209]
* 136484955: oligosaccharyltransferase complex subunit OSTC [K26501]
* 136528377: transmembrane protein 258 [K26502]
* 136458078: uncharacterized protein [K28202]
* 136458080: uncharacterized protein [K28202]

The pathway described above: Protein processing in endoplasmic reticulum - Miscanthus floridulus
KEGG pathway mflo04141
Class: Genetic Information Processing > Folding, sorting and degradation

The endoplasmic reticulum (ER) is a subcellular organelle where proteins are folded with the help of lumenal chaperones. Newly synthesized peptides enter the ER via the sec61 pore and are glycosylated. Correctly folded proteins are packaged into transport vesicles that shuttle them to the Golgi complex. Misfolded proteins are retained within the ER lumen in complex with molecular chaperones. Proteins that are terminally misfolded bind to BiP and are directed toward degradation through the proteasome in a process called ER-associated degradation (ERAD). Accumulation of misfolded proteins in the ER causes ER stress and activates a signaling pathway called the unfolded protein response (UPR). In certain severe situations, however, the protective mechanisms activated by the UPR are not sufficient to restore normal ER function and cells die by apoptosis.
